Polypeptide chain elongation in Deinococcus ficus

Class: Protein biosynthesis. Proteins placed by automatic annotation (unreviewed entries).

Other members. Genes: efp (DFI_00485, A0A221SSR3)
